EMBL GEMs Nakamurella panacisegetis P4 7 KCTC 19426 CECT 7604: Alanine and Aspartate Metabolism
Organism: Nakamurella panacisegetis P4 7 KCTC 19426 CECT 7604
5 reactions and 8 genes.
The model file names no subsystems; reactions are grouped by the subsystem or pathway that their identifiers have in BiGG, VMH, KEGG or MetaCyc, so a group may be only a fragment of its pathway.

1. Alanine racemase (ALAR), EC 5.1.1.1
   L-Alanine <=> D-Alanine  (cytosol)
   Genes: WP_090476429.1

2. Asparagine synthase (glutamine-hydrolysing) (ASNS1), EC 6.3.5.4
   L-Aspartate + ATP + L-Glutamine + H2O => AMP + L-Asparagine + L-Glutamate + H+ + Diphosphate  (cytosol)
   Genes: WP_090482432.1

3. Aspartate transaminase (ASPTA), EC 2.6.1.1
   2-Oxoglutarate + L-Aspartate <=> L-Glutamate + Oxaloacetate  (cytosol)
   Genes: WP_090474333.1 or WP_090476280.1 or WP_090477553.1 or WP_090480205.1 or WP_090481366.1

4. E L-alanine-alpha-keto acid aminotransferase (ASPTA6), EC 2.6.1.12
   L-Alanine + Oxaloacetate <=> L-Aspartate + Pyruvate  (cytosol)
   Genes: WP_090480205.1

5. L-aspartate oxidase (ASPO1), EC 1.4.3.2
   L-Aspartate + H2O + O2 => Hydrogen peroxide + Ammonium + Oxaloacetate  (cytosol)
   Genes: WP_090477867.1

Genes: WP_090476429.1, WP_090482432.1, WP_090477867.1, WP_090474333.1, WP_090476280.1, WP_090477553.1, WP_090480205.1, WP_090481366.1